Gluconeogenesis in Paraburkholderia ginsengisoli

Class: Carbohydrate biosynthesis. Proteins placed by automatic annotation (unreviewed entries).

Member: phosphoenolpyruvate carboxykinase (GTP) (EC 4.1.1.32). Genes: pckG (I6I06_11180, A0A7T4N076)
  oxaloacetate + GTP = phosphoenolpyruvate + GDP + CO2 [RHEA:10388]
Member: pyruvate, water dikinase (EC 2.7.9.2). Genes: ppsA (I6I06_02930, A0A7T4N392)
  pyruvate + ATP + H2O = phosphoenolpyruvate + AMP + phosphate + 2 H(+) [RHEA:11364]
Member: glucose-6-phosphate isomerase (EC 5.3.1.9). Genes: pgi (I6I06_04430, A0A7T4T9X2)
  alpha-D-glucose 6-phosphate = beta-D-fructose 6-phosphate [RHEA:11816]
Member: triose-phosphate isomerase (EC 5.3.1.1). Genes: tpiA (I6I06_06800, A0A7T4T9V2)
  D-glyceraldehyde 3-phosphate = dihydroxyacetone phosphate [RHEA:18585]
